Starch and sucrose metabolism in Granulicatella elegans ATCC 700633
Subsystem of AGORA2 Granulicatella elegans ATCC 700633, a genome-scale metabolic model of Granulicatella elegans ATCC 700633, version 2.01. It holds 12 reactions and 7 genes.
Reactions are grouped by the subsystem they have in other AGORA2 strains.

1. Amylomaltase (maltotriose) (AMALT1), EC 2.4.1.25
   Maltose + maltotriose => D-glucose + Maltotetraose  (cytoplasm)
   Genes: g.2649.peg.324
   MetaNetX MNXR94163

2. Amylomaltase (maltotetraose) (AMALT2), EC 2.4.1.25
   Maltose + Maltotetraose => D-glucose + maltopentaose  (cytoplasm)
   Genes: g.2649.peg.324
   MetaNetX MNXR94164

3. Amylomaltase (maltopentaose) (AMALT3), EC 2.4.1.25
   Maltose + maltopentaose => D-glucose + Maltohexaose  (cytoplasm)
   Genes: g.2649.peg.324
   MetaNetX MNXR94165

4. Amylomaltase (maltohexaose) (AMALT4), EC 2.4.1.25
   Maltose + Maltohexaose => D-glucose + maltoheptaose  (cytoplasm)
   Genes: g.2649.peg.324
   MetaNetX MNXR94166

5. Maltodextrin phosphorylase (maltoheptaose) (MLTP3), EC 2.4.1.1
   maltoheptaose + phosphate <=> D-Glucose 1-phosphate + Maltohexaose  (cytoplasm)
   Genes: g.2649.peg.143
   MetaNetX MNXR39736

6. 3 phospho D glyceroyl phosphate alpha D glucose 1 phosphate 6 phosphotransferase (G16BPS)
   3-Phospho-D-glyceroyl phosphate + D-Glucose 1-phosphate <=> 3-Phospho-D-glycerate + Alpha-D-Glucose 1,6-bisphosphate  (cytoplasm)
   Genes: g.2649.peg.1238
   MetaNetX MNXR33785

7. Maltodextrin phosphorylase (maltopentaose) (MLTP1), EC 2.4.1.1
   maltopentaose + phosphate <=> D-Glucose 1-phosphate + Maltotetraose  (cytoplasm)
   Genes: g.2649.peg.143
   MetaNetX MNXR83380

8. Maltodextrin phosphorylase (maltohexaose) (MLTP2), EC 2.4.1.1
   Maltohexaose + phosphate <=> D-Glucose 1-phosphate + maltopentaose  (cytoplasm)
   Genes: g.2649.peg.143
   MetaNetX MNXR39735

9. beta-fructofuranosidase (FFSD), EC 3.2.1.26
   H2O + Sucrose 6-phosphate => D-Fructose + D-Glucose 6-phosphate  (cytoplasm)
   Genes: g.2649.peg.184
   MetaNetX MNXR82862

10. glycogen synthase (ADPGlc) (GLCS1), EC 2.4.1.21
   ADP alpha-D-glucoside(2-) => ADP + Glycogen + H+  (cytoplasm)
   Genes: g.2649.peg.378
   MetaNetX MNXR80378

11. glycogen phosphorylase (GLCP)
   Glycogen + phosphate => D-Glucose 1-phosphate  (cytoplasm)
   Genes: g.2649.peg.143 or g.2649.peg.290
   MetaNetX MNXR93939

12. maltose O-acetyltransferase (MALTATr), EC 2.3.1.79
   Acetyl-CoA + Maltose <=> Acetyl-maltose + CoA  (cytoplasm)
   Genes: g.2649.peg.1331
   MetaNetX MNXR3392

Genes: g.2649.peg.324, g.2649.peg.184, g.2649.peg.1238, g.2649.peg.143, g.2649.peg.290, g.2649.peg.378, g.2649.peg.1331